One subsystem of EMBL GEMs Bdellovibrio exovorus JSS, a genome-scale metabolic model of Bdellovibrio exovorus JSS: 4 reactions and 4 genes.
The model file names no subsystems; reactions are grouped by the subsystem or pathway that their identifiers have in BiGG, VMH, KEGG or MetaCyc, so a group may be only a fragment of its pathway.

- Dihydroxyacetone phosphate -> Methylglyoxal + Phosphate in the cytosol. Methylglyoxal synthase (EC 4.2.3.3), spontaneous (no gene).
- H+ + Methylglyoxal + NADPH -> Acetol + NADP+ in the cytosol. Aldose reductase (methylglyoxal) (EC 1.1.1.-), encoded by WP_041576089.1.
- Reduced glutathione + Methylglyoxal -> (R)-S-Lactoylglutathione in the cytosol. Lactoylglutathione lyase (EC 4.4.1.5), encoded by WP_015470389.1.
- H2O + (R)-S-Lactoylglutathione -> Reduced glutathione + H+ + D-Lactate in the cytosol. Hydroxyacylglutathione hydrolase (EC 3.1.2.6), encoded by WP_015468976.1 or WP_015469938.1.

Subsystem: Methylglyoxal Metabolism